Organism: Pyrus bretschneideri
Source: PlantRegMap
Method: promoter scan with the factor's binding motif, no further support

Genes with the motif in their promoter (142):
Pbr000017.1, Pbr000402.1, Pbr000530.1, Pbr001063.1, Pbr001097.1, Pbr001234.1, Pbr002076.6, Pbr002857.1, Pbr003324.1, Pbr003951.2, Pbr004165.1, Pbr004306.1, Pbr005440.1, Pbr006796.1, Pbr006832.1, Pbr006975.2, Pbr006978.1, Pbr007131.1, Pbr007818.5, Pbr008181.1, Pbr008280.1, Pbr009169.1, Pbr009235.1, Pbr009267.1, Pbr009268.1,
Pbr009435.1, Pbr009829.1, Pbr009843.1, Pbr010593.1, Pbr010598.1, Pbr010609.1, Pbr010906.1, Pbr011075.1, Pbr011366.1, Pbr011372.1, Pbr011398.1, Pbr011697.1, Pbr011838.1, Pbr011911.1, Pbr012265.1, Pbr012460.1, Pbr012478.1, Pbr012951.1, Pbr013403.1, Pbr013414.1, Pbr013470.1, Pbr013807.1, Pbr013829.1, Pbr013960.1, Pbr014014.1,
Pbr014052.1, Pbr014063.15, Pbr014224.1, Pbr014429.1, Pbr014591.1, Pbr015025.1, Pbr015692.2, Pbr015891.1, Pbr015902.1, Pbr015980.2, Pbr016002.1, Pbr016416.2, Pbr016523.2, Pbr016743.1, Pbr016998.1, Pbr017169.1, Pbr017195.1, Pbr017198.1, Pbr017253.1, Pbr017264.1, Pbr017583.1, Pbr017810.1, Pbr018377.1, Pbr018437.1, Pbr018479.1,
Pbr018679.1, Pbr019580.1, Pbr019766.1, Pbr020215.1, Pbr020255.1, Pbr020502.1, Pbr020905.1, Pbr021033.1, Pbr021051.1, Pbr021067.1, Pbr021398.1, Pbr021643.1, Pbr023004.1, Pbr023065.1, Pbr023140.1, Pbr023654.1, Pbr023671.1, Pbr023683.1, Pbr025179.1, Pbr025932.1, Pbr026651.1, Pbr026982.1, Pbr027111.1, Pbr027115.1, Pbr027366.1,
Pbr027401.1, Pbr027895.1, Pbr028277.1, Pbr028331.1, Pbr029327.1, Pbr030380.1, Pbr030776.1, Pbr031228.1, Pbr031309.1, Pbr031991.1, Pbr032531.1, Pbr032632.1, Pbr033694.1, Pbr033759.1, Pbr034144.1, Pbr034706.1, Pbr034733.1, Pbr034745.1, Pbr034869.1, Pbr034978.1, Pbr035583.1, Pbr035599.1, Pbr036085.1, Pbr036117.1, Pbr036627.1,
Pbr036695.1, Pbr037590.1, Pbr037744.1, Pbr038103.1, Pbr038121.1, Pbr038740.1, Pbr038787.1, Pbr038981.1, Pbr039748.1, Pbr040022.1, Pbr040424.1, Pbr040697.2, Pbr040754.1, Pbr042201.1, Pbr042782.1, Pbr042813.1, Pbr042922.1

Regulon: Pbr040002.1 targets
